Pathway: DNA replication - Lachnoclostridium phytofermentans
KEGG pathway cpy03030
Organism: Lachnoclostridium phytofermentans (Prokaryotes > Bacteria > Clostridia > Lachnoclostridium)
Genes are placed on KEGG's reference pathway by orthology. The organism may not use every step.
Class: Genetic Information Processing > Replication and repair

Genes:
Cphy_0335: DNA polymerase III, alpha subunit [K02337; EC 2.7.7.7]
Cphy_0145: DNA polymerase III, epsilon subunit [K03763; EC 2.7.7.7]
Cphy_2619: DNA polymerase III, alpha subunit [K03763; EC 2.7.7.7]
Cphy_0046: DNA polymerase III, subunits gamma and tau [K02343; EC 2.7.7.7]
Cphy_3913: DNA polymerase III, delta prime subunit [K02341; EC 2.7.7.7]
Cphy_1962: DNA polymerase III, delta subunit [K02340; EC 2.7.7.7]
Cphy_0002: DNA polymerase III, beta subunit [K02338; EC 2.7.7.7]
Cphy_3756: replicative DNA helicase [K02314; EC 5.6.2.3]
Cphy_3522: DNA primase [K02316; EC 2.7.7.101]
Cphy_2987: single-strand binding protein [K03111]
Cphy_3773: single-strand binding protein [K03111]
Cphy_2382: Ribonuclease H [K03469; EC 3.1.26.4]
Cphy_2400: Ribonuclease H [K03470; EC 3.1.26.4]
Cphy_2803: DNA polymerase I [K02335; EC 2.7.7.7]
Cphy_2927: DNA ligase, NAD-dependent [K01972; EC 6.5.1.2]
